Organism: Sphingomonas hengshuiensis. Proteins placed by automatic annotation (unreviewed entries).

Member: cellulose synthase (UDP-forming) (EC 2.4.1.12). Genes: TS85_08140 (A0A7U5BFL3)
  [(1->4)-beta-D-glucosyl](n) + UDP-alpha-D-glucose = [(1->4)-beta-D-glucosyl](n+1) + UDP + H(+) [RHEA:19929]
Other members. Genes: TS85_08135 (A0A7U5BFK6)

Pathway: bacterial cellulose biosynthesis (glycan metabolism) in Sphingomonas hengshuiensis.
